Proline degradation in Halolamina sp. CBA1230

Genome GCF_002025255.2 (Euryarchaeota); 2 of 2 orthologous groups present.

- AdhE, Succinate-semialdehyde dehydrogenase (COG1012; EC 1.2.1.16): B4589_RS00995 (WP_079232504.1, 495 aa), B4589_RS02370 (WP_079232762.1, 507 aa), B4589_RS02520 (WP_079232790.1, 478 aa), B4589_RS15200 (WP_079235061.1, 453 aa)
  (1) succinate semialdehyde + NADP(+) + H2O = succinate + NADPH + 2 H(+). (2) succinate semialdehyde + NAD(+) + H2O = succinate + NADH + 2 H(+)
- PutA, Proline dehydrogenase (COG0506; EC 1.5.5.2): B4589_RS12935 (WP_079234651.1, 279 aa)
  L-proline + a quinone = (S)-1-pyrroline-5-carboxylate + a quinol + H(+)
